A KEGG organism pathway
Organism: Lactobacillus taiwanensis (Prokaryotes > Bacteria > Bacilli > Lactobacillus)
The steps and any description are KEGG's general ones. This genome's genes are matched to them by orthology.

## Genes
* H1A07_06960: 5-formyltetrahydrofolate cyclo-ligase [K01934; EC 6.3.3.2]
* H1A07_03810: dihydrofolate reductase [K00287; EC 1.5.1.3]
* H1A07_01400: serine hydroxymethyltransferase [K00600; EC 2.1.2.1]
* H1A07_03805: thymidylate synthase [K00560; EC 2.1.1.45]

The pathway described above: Folate transport and metabolism - Lactobacillus taiwanensis
KEGG pathway lta04981
Class: Organismal Systems > Digestive system
